Prephenate biosynthesis in Henningerozyma blattae CBS 6284

Class: Metabolic intermediate biosynthesis. Proteins placed by automatic annotation (unreviewed entries).

Sub-pathway: prephenate from chorismate
Step 1 of 1: chorismate mutase (EC 5.4.99.5). Genes: TBLA0B02430 (TBLA_0B02430, I2GY83)
  chorismate = prephenate [RHEA:13897]
